AMP biosynthesis via salvage pathway in Nicoletella semolina

Class: Purine metabolism. Proteins placed by automatic annotation (unreviewed entries).

Sub-pathway: AMP from ADP
Step 1 of 1: adenylate kinase (EC 2.7.4.3). Genes: adk (EV693_1048, A0A4R2N9R5)
  AMP + ATP = 2 ADP [RHEA:12973]

Sub-pathway: AMP from adenine
Step 1 of 1: adenine phosphoribosyltransferase (EC 2.4.2.7). Genes: apt (EV693_103108, A0A4R2NAK4)
  AMP + diphosphate = 5-phospho-alpha-D-ribose 1-diphosphate + adenine [RHEA:16609]
